Organism: Chrysemys picta bellii. Proteins placed by automatic annotation (unreviewed entries).

Member: hyaluronan synthase (EC 2.4.1.212). Genes: HAS2 (A0A8C3F9V6)
  N-acetyl-beta-D-glucosaminyl-(1->4)-[hyaluronan](n) + UDP-alpha-D-glucuronate = [hyaluronan](n+1) + UDP + H(+) [RHEA:12528]
  [hyaluronan](n) + UDP-N-acetyl-alpha-D-glucosamine = N-acetyl-beta-D-glucosaminyl-(1->4)-[hyaluronan](n) + UDP + H(+) [RHEA:20465]

Pathway: hyaluronan biosynthesis (glycan biosynthesis) in Chrysemys picta bellii.
